L-threonine biosynthesis in Spiribacter salinus M19-40

Class: Amino-acid biosynthesis. Proteins placed by automatic annotation (unreviewed entries).

Sub-pathway: L-threonine from L-aspartate
Step 1 of 5: aspartate kinase (EC 2.7.2.4). Genes: SPISAL_03780 (R4V759)
  L-aspartate + ATP = 4-phospho-L-aspartate + ADP [RHEA:23776]
Step 2 of 5: aspartate-semialdehyde dehydrogenase (EC 1.2.1.11). Genes: SPISAL_06470 (R4VPF7)
  L-aspartate 4-semialdehyde + phosphate + NADP(+) = 4-phospho-L-aspartate + NADPH + H(+) [RHEA:24284]
Step 3 of 5: homoserine dehydrogenase (EC 1.1.1.3). Genes: SPISAL_04340 (R4VKB9)
  L-homoserine + NAD(+) = L-aspartate 4-semialdehyde + NADH + H(+) [RHEA:15757]
Step 5 of 5: threonine synthase (EC 4.2.3.1). Genes: SPISAL_04335 (R4VFC9)
  O-phospho-L-homoserine + H2O = L-threonine + phosphate [RHEA:10840]
